CMP-3-deoxy-D-manno-octulosonate biosynthesis in Halomonas stenophila

Class: Nucleotide-sugar biosynthesis. Proteins placed by automatic annotation (unreviewed entries).

Sub-pathway: CMP-3-deoxy-D-manno-octulosonate from 3-deoxy-D-manno-octulosonate and CTP
Step 1 of 1: 3-deoxy-manno-octulosonate cytidylyltransferase (EC 2.7.7.38). Genes: kdsB (FHR97_002462, A0A7W5EV33)
  3-deoxy-alpha-D-manno-oct-2-ulosonate + CTP = CMP-3-deoxy-beta-D-manno-octulosonate + diphosphate [RHEA:23448]
